Organism: Streptomyces carminius. Proteins placed by automatic annotation (unreviewed entries).

Sub-pathway: 5-aminolevulinate from L-glutamyl-tRNA(Glu)
Step 1 of 2: glutamyl-tRNA reductase (EC 1.2.1.70). Genes: hemA (CUT44_22755, A0A2M8LUG0)
  (S)-4-amino-5-oxopentanoate + tRNA(Glu) + NADP(+) = L-glutamyl-tRNA(Glu) + NADPH + H(+) [RHEA:12344]
Step 2 of 2: glutamate-1-semialdehyde 2,1-aminomutase (EC 5.4.3.8). Genes: hemL (CUT44_22680, A0A2M8LUE1)
  (S)-4-amino-5-oxopentanoate = 5-aminolevulinate [RHEA:14265]

Sub-pathway: coproporphyrinogen-III from 5-aminolevulinate
Step 1 of 4: porphobilinogen synthase (EC 4.2.1.24). Genes: CUT44_22740 (A0A2M8LUI0)
  2 5-aminolevulinate = porphobilinogen + 2 H2O + H(+) [RHEA:24064]
Step 4 of 4: uroporphyrinogen decarboxylase (EC 4.1.1.37). Genes: hemE (CUT44_32125, A0A2M8LPP6)
  uroporphyrinogen III + 4 H(+) = coproporphyrinogen III + 4 CO2 [RHEA:19865]

Pathway: protoporphyrin-IX biosynthesis (porphyrin-containing compound metabolism) in Streptomyces carminius.
